Coenzyme F0 biosynthesis in Micromonospora robiginosa

Class: Cofactor biosynthesis. Proteins placed by automatic annotation (unreviewed entries).

Member: 5-amino-6-(D-ribitylamino)uracil--L-tyrosine 4-hydroxyphenyl transferase (EC 2.5.1.147); 7,8-didemethyl-8-hydroxy-5-deazariboflavin synthase (EC 4.3.1.32). Genes: H1D33_11390 (A0A7L6BBM9)
  5-amino-6-(D-ribitylamino)uracil + L-tyrosine + S-adenosyl-L-methionine = 5-amino-5-(4-hydroxybenzyl)-6-(D-ribitylimino)-5,6-dihydrouracil + 2-iminoacetate + 5'-deoxyadenosine + L-methionine + H(+) [RHEA:55200]
  5-amino-5-(4-hydroxybenzyl)-6-(D-ribitylimino)-5,6-dihydrouracil + S-adenosyl-L-methionine = 7,8-didemethyl-8-hydroxy-5-deazariboflavin + 5'-deoxyadenosine + L-methionine + NH4(+) + H(+) [RHEA:55204]
